KBase model GCF_000092465.1: Exchange and demand reactions
Organism: Staphylothermus hellenicus DSM 12710
52 reactions.

Boundary reactions, extracellular space, leaves the system: CO2; Gly-Gln; Vitamin B12r; Gly-Tyr; Gly-Phe; N2; Amylotriose; ala-L-asp-L; Gly-Cys; Gly-Leu; ala-L-glu-L; Thiamin; gly-glu-L; met-L-ala-L; Maltose; Ala-His; Gly-Met; Cys-Gly; Maltohexaose; ala-L-Thr-L; Fe(III)dicitrate; Ala-Gln; Cbl; L-alanylglycine; Ala-Leu; gly-pro-L; gly-asn-L; gly-asp-L; PPi; L-Arabinose; Vitamin B12; Citrate.
Boundary reactions, extracellular space, both ways: Fe2+; Co2+; Zn2+; Mg; Cl-; Mn2+; fe3; D-Glucose; NH3; Na+; Phosphate; Ca2+; K+; O2; H+; H2O; Sulfate; Cu2+.
Boundary reactions, cytosol, leaves the system: glycogen(n-1); Biomass.